Multi-process regulation > circadian clock system > evening oscillator protein (TOC1)
Salvia bowleyana, MapMan bin assignment (PLAZA 5.0)

Identifier: 27.1.3
Parent bin: Multi-process regulation > circadian clock system

Genes assigned to this bin (1):
- SalBow7G4352
